Isoleucine, leucine, valine biosynthesis in Novosphingopyxis iocasae PB63

Genome GCF_014334095.1 (Alphaproteobacteria); 10 of 11 orthologous groups present.

- IlvA, Threonine deaminase (COG1171; EC 4.3.1.19): H7X45_RS03705 (WP_187336206.1, 327 aa), H7X45_RS09025 (WP_187334573.1, 416 aa)
- IlvB, Acetolactate synthase large subunit (COG0028; EC 2.2.1.6): H7X45_RS07195 (WP_187336814.1, 549 aa), H7X45_RS13235 (WP_156843020.1, 546 aa), H7X45_RS13845 (WP_187335363.1, 564 aa), H7X45_RS15065 (WP_187335547.1, 570 aa)
- IlvC, Ketol-acid reductoisomerase (COG0059; EC 1.1.1.86): H7X45_RS05585 (WP_187336530.1, 329 aa), H7X45_RS15070 (WP_187335548.1, 336 aa)
- IlvD, Dihydroxyacid dehydratase (COG0129; EC 4.2.1.9): H7X45_RS15075 (WP_187335549.1, 565 aa), H7X45_RS15140 (WP_187335559.1, 606 aa)
- LeuA, Isopropylmalate synthase (COG0119; EC 2.3.3.13): H7X45_RS15055 (WP_246449501.1, 524 aa)
- LeuC, 3-isopropylmalate dehydratase large subunit (COG0065; EC 4.2.1.33): H7X45_RS11000 (WP_187334914.1, 466 aa), H7X45_RS15050 (WP_187335545.1, 470 aa)
- LeuD, 3-isopropylmalate dehydratase small subunit (COG0066; EC 4.2.1.33): H7X45_RS11005 (WP_187334915.1, 205 aa), H7X45_RS15045 (WP_187335544.1, 192 aa)
- IlvE, Branched-chain amino acid aminotransferase (COG0115; EC 2.6.1.42): H7X45_RS06070 (WP_187336615.1, 361 aa), H7X45_RS11950 (WP_187335079.1, 586 aa)
- AspB, Alanine aminotransferase (COG0436; EC 2.6.1.2): H7X45_RS08810 (WP_187334532.1, 402 aa)
- TyrB, Aromatic amino acid transferase (COG1448; EC 2.6.1.57): H7X45_RS11145 (WP_187334939.1, 391 aa)
Not found in this genome: IlvH (COG0440)
